Glycolysis in Salinicola socius

Class: Carbohydrate degradation. Proteins placed by automatic annotation (unreviewed entries).

Sub-pathway: D-glyceraldehyde 3-phosphate and glycerone phosphate from D-glucose
Step 2 of 4: glucose-6-phosphate isomerase (EC 5.3.1.9). Genes: pgi (BTW07_09870, A0A1Q8SSM7)
  alpha-D-glucose 6-phosphate = beta-D-fructose 6-phosphate [RHEA:11816]
Step 3 of 4: diphosphate--fructose-6-phosphate 1-phosphotransferase (EC 2.7.1.90). Genes: pfp (BTW07_13425, A0A1Q8SQ91)
  beta-D-fructose 6-phosphate + diphosphate = beta-D-fructose 1,6-bisphosphate + phosphate + H(+) [RHEA:13613]

Sub-pathway: D-glyceraldehyde 3-phosphate from glycerone phosphate
Step 1 of 1: triose-phosphate isomerase (EC 5.3.1.1). Genes: BTW07_17300 (A0A1Q8SN80), tpiA (BTW07_02335, A0A1Q8SWL5)
  D-glyceraldehyde 3-phosphate = dihydroxyacetone phosphate [RHEA:18585]

Sub-pathway: pyruvate from D-glyceraldehyde 3-phosphate
Step 2 of 5: phosphoglycerate kinase (EC 2.7.2.3). Genes: pgk (BTW07_17235, A0A1Q8SN94)
  (2R)-3-phosphoglycerate + ATP = (2R)-3-phospho-glyceroyl phosphate + ADP [RHEA:14801]
Step 3 of 5: phosphoglycerate mutase (2,3-diphosphoglycerate-dependent) (EC 5.4.2.11); phosphoglycerate mutase (2,3-diphosphoglycerate-independent) (EC 5.4.2.12). Genes: gpmI (BTW07_10405, A0A1Q8SS82)
  (2R)-2-phosphoglycerate = (2R)-3-phosphoglycerate [RHEA:15901]
Step 4 of 5: phosphopyruvate hydratase (EC 4.2.1.11). Genes: eno (BTW07_00125, A0A1Q8SX73)
  (2R)-2-phosphoglycerate = phosphoenolpyruvate + H2O [RHEA:10164]
Step 5 of 5: pyruvate kinase (EC 2.7.1.40). Genes: BTW07_13315 (A0A1Q8SQ56)
  pyruvate + ATP = phosphoenolpyruvate + ADP + H(+) [RHEA:18157]
